GMP biosynthesis in Halobellus limi

Class: Purine metabolism. Proteins placed by automatic annotation (unreviewed entries).

Sub-pathway: GMP from XMP (L-Gln route)
Step 1 of 1: GMP synthase (glutamine-hydrolyzing) (EC 6.3.5.2). Genes: guaAB (SAMN04488133_0626, A0A1H5UJH5), guaAA (SAMN04488133_1628, A0A1H5YL75)
  XMP + L-glutamine + ATP + H2O = GMP + L-glutamate + AMP + diphosphate + 2 H(+) [RHEA:11680]
